One subsystem of Flavobacterium_frigidarium_A8_bc54_testmultiplegenomes (TheMEMOLab/SalmonMicrobialGenomeAtlas_SMGA), a genome-scale metabolic model of Flavobacterium frigidarium: 5 reactions and 10 genes.

- N,N-diacetylchitobiose + H2O ⇌ 2 N-acetyl-D-glucosamine in the cytosol. Hexosaminidase (EC 3.2.1.52), encoded by Flavobacterium_frigidarium_A8_bc54__testmultiplegenomes.RAST.CDS.2446 or Flavobacterium_frigidarium_A8_bc54__testmultiplegenomes.RAST.CDS.2447.
- D-Fructose 6-phosphate + L-glutamine → D-Glucosamine 6-phosphate + L-glutamate in the cytosol. Glutamine-Fructose-6-Phosphate Transaminase (EC 2.6.1.16), encoded by Flavobacterium_frigidarium_A8_bc54__testmultiplegenomes.RAST.CDS.1128 or Flavobacterium_frigidarium_A8_bc54__testmultiplegenomes.RAST.CDS.1130 or Flavobacterium_frigidarium_A8_bc54__testmultiplegenomes.RAST.CDS.1129.
- N-Acetyl-D-glucosamine 1-phosphate + H+ + UTP → Diphosphate + UDP-N-acetyl-alpha-D-glucosamine(2-) in the cytosol. UDP-N-Acetylglucosamine Diphosphorylase (EC 2.7.7.23), no gene assigned.
- (R)-3-Hydroxytetradecanoyl-[acyl-carrier protein] + UDP-N-acetyl-alpha-D-glucosamine(2-) ⇌ acyl carrier protein + UDP-3-O-(3-hydroxytetradecanoyl)-N-acetylglucosamine in the cytosol. UDP-N-acetylglucosamine acyltransferase (EC 2.3.1.129), encoded by (Flavobacterium_frigidarium_A8_bc54__testmultiplegenomes.RAST.CDS.2893 or Flavobacterium_frigidarium_A8_bc54__testmultiplegenomes.RAST.CDS.2894) or (Flavobacterium_frigidarium_A8_bc54__testmultiplegenomes.RAST.CDS.3119 or Flavobacterium_frigidarium_A8_bc54__testmultiplegenomes.RAST.CDS.698).
- Phosphoenolpyruvate + UDP-N-acetyl-alpha-D-glucosamine(2-) ⇌ phosphate + UDP-N-acetyl-3-O-(1-carboxyvinyl)-D-glucosamine in the cytosol. UDP-N-acetylglucosamine 1-carboxyvinyltransferase (EC 2.5.1.7), encoded by Flavobacterium_frigidarium_A8_bc54__testmultiplegenomes.RAST.CDS.1961.

Genes: Flavobacterium_frigidarium_A8_bc54__testmultiplegenomes.RAST.CDS.2446, Flavobacterium_frigidarium_A8_bc54__testmultiplegenomes.RAST.CDS.2447, Flavobacterium_frigidarium_A8_bc54__testmultiplegenomes.RAST.CDS.1128, Flavobacterium_frigidarium_A8_bc54__testmultiplegenomes.RAST.CDS.1130, Flavobacterium_frigidarium_A8_bc54__testmultiplegenomes.RAST.CDS.1129, Flavobacterium_frigidarium_A8_bc54__testmultiplegenomes.RAST.CDS.2893, Flavobacterium_frigidarium_A8_bc54__testmultiplegenomes.RAST.CDS.2894, Flavobacterium_frigidarium_A8_bc54__testmultiplegenomes.RAST.CDS.3119, Flavobacterium_frigidarium_A8_bc54__testmultiplegenomes.RAST.CDS.698, Flavobacterium_frigidarium_A8_bc54__testmultiplegenomes.RAST.CDS.1961

Subsystem: Aminosugar metabolism